Protein neddylation in Aspergillus nidulans FGSC A4

Class: Protein modification. Proteins placed by automatic annotation (unreviewed entries).

Other members. Genes: ANIA_02441 (Q5BAI9), ANIA_02416 (Q5BAL4)
